# Cellular respiration > oxidative phosphorylation > cytochrome c oxidase complex > core components > component COX6b

Organism: Triticum aestivum
Source: MapMan bin assignment (PLAZA 5.0)

Genes assigned to this bin (3):
- LOC123052046 (cytochrome c oxidase subunit 6b-1)
- LOC123187913 (cytochrome c oxidase subunit 6b-1)
- LOC123044165 (cytochrome c oxidase subunit 6b-1)

Identifier: 2.4.5.1.7
Parent bin: Cellular respiration > oxidative phosphorylation > cytochrome c oxidase complex > core components
